Riboflavin biosynthesis in Actinokineospora alba

Class: Cofactor biosynthesis. Proteins placed by automatic annotation (unreviewed entries).

Sub-pathway: 2-hydroxy-3-oxobutyl phosphate from D-ribulose 5-phosphate
Step 1 of 1: 3,4-dihydroxy-2-butanone-4-phosphate synthase (EC 4.1.99.12); GTP cyclohydrolase II (EC 3.5.4.25). Genes: ribBA (SAMN05192558_11573, A0A1H0VSS8)
  D-ribulose 5-phosphate = (2S)-2-hydroxy-3-oxobutyl phosphate + formate + H(+) [RHEA:18457]
  GTP + 4 H2O = 2,5-diamino-6-hydroxy-4-(5-phosphoribosylamino)-pyrimidine + formate + 2 phosphate + 3 H(+) [RHEA:23704]

Sub-pathway: 5-amino-6-(D-ribitylamino)uracil from GTP
Step 1 of 4: GTP cyclohydrolase II (EC 3.5.4.25). Genes: ribA (SAMN05192558_105311, A0A1H0ND49)
  GTP + 4 H2O = 2,5-diamino-6-hydroxy-4-(5-phosphoribosylamino)-pyrimidine + formate + 2 phosphate + 3 H(+) [RHEA:23704]
Step 2 of 4: diaminohydroxyphosphoribosylaminopyrimidine deaminase (EC 3.5.4.26); 5-amino-6-(5-phosphoribosylamino)uracil reductase (EC 1.1.1.193). Genes: SAMN05192558_11571 (A0A1H0VSF0)
  2,5-diamino-6-hydroxy-4-(5-phosphoribosylamino)-pyrimidine + H2O + H(+) = 5-amino-6-(5-phospho-D-ribosylamino)uracil + NH4(+) [RHEA:21868]
  5-amino-6-(5-phospho-D-ribitylamino)uracil + NADP(+) = 5-amino-6-(5-phospho-D-ribosylamino)uracil + NADPH + H(+) [RHEA:17845]

Sub-pathway: riboflavin from 2-hydroxy-3-oxobutyl phosphate and 5-amino-6-(D-ribitylamino)uracil
Step 1 of 2: 6,7-dimethyl-8-ribityllumazine synthase (EC 2.5.1.78). Genes: ribH (SAMN05192558_11575, A0A1H0VRU0)
  (2S)-2-hydroxy-3-oxobutyl phosphate + 5-amino-6-(D-ribitylamino)uracil = 6,7-dimethyl-8-(1-D-ribityl)lumazine + phosphate + 2 H2O + H(+) [RHEA:26152]
